Pathway: Pentose and glucuronate interconversions - Chryseobacterium balustinum
KEGG pathway cbp00040
Organism: Chryseobacterium balustinum (Prokaryotes > Bacteria > Bacteroidota > Chryseobacterium)
The steps and any description are KEGG's general ones. This genome's genes are matched to them by orthology.
Only part of this genome's gene assignments is listed here.
Class: Metabolism > Carbohydrate metabolism

## Galacturonate degradation, bacteria, galacturonate => pyruvate + glyceraldehyde-3P (module M00631, complete in this genome)
Step 1: D-Galacturonate <=> D-Tagaturonate (R01983, EC 5.3.1.12). Catalysed by glucuronate isomerase: EB354_16790.
Step 2: D-Tagaturonate => D-Altronate. D-Altronate + NAD+ <=> D-Tagaturonate + NADH + H+ (R02555, EC 1.1.1.58). Catalysed by tagaturonate reductase: EB354_16770.
Step 3: D-Altronate => 2-Dehydro-3-deoxy-D-gluconate. D-Altronate <=> 2-Dehydro-3-deoxy-D-gluconate + H2O (R01540, EC 4.2.1.7). Catalysed by altronate hydrolase: EB354_16765.
Step 4: 2-Dehydro-3-deoxy-D-gluconate <=> 2-Dehydro-3-deoxy-6-phospho-D-gluconate. ATP + 2-Dehydro-3-deoxy-D-gluconate <=> ADP + 2-Dehydro-3-deoxy-6-phospho-D-gluconate (R01541, EC 2.7.1.45). Catalysed by 2-dehydro-3-deoxygluconokinase: EB354_16785.
Step 5: 2-Dehydro-3-deoxy-6-phospho-D-gluconate <=> Pyruvate + D-Glyceraldehyde 3-phosphate. 2-Dehydro-3-deoxy-6-phospho-D-gluconate <=> D-Glyceraldehyde 3-phosphate + Pyruvate (R05605, EC 4.1.2.14). Catalysed by 2-dehydro-3-deoxyphosphogluconate aldolase / (4S)-4-hydroxy-2-oxoglutarate aldolase: EB354_16780.

## Further reactions
* UDP-glucose <=> UDP-glucuronate. UDP-glucose + H2O + 2 NAD+ <=> UDP-glucuronate + 2 NADH + 2 H+ (R00286, EC 1.1.1.22). Catalysed by UDPglucose 6-dehydrogenase: EB354_18355.
* D-Xylulose <=> D-Xylulose 5-phosphate. ATP + D-Xylulose <=> ADP + D-Xylulose 5-phosphate (R01639, EC 2.7.1.17). Catalysed by xylulokinase: EB354_16620.
* Pectin => Pectate. Pectin + n H2O <=> n Methanol + Pectate (R02362, EC 3.1.1.11). Catalysed by pectinesterase: EB354_16815, EB354_16855.
* D-Glucuronate <=> D-Fructuronate (R01482, EC 5.3.1.12). Catalysed by glucuronate isomerase: EB354_16790.
* L-Xylulose <=> L-Lyxose (R01906, EC 5.3.1.-). Catalysed by L-rhamnose isomerase / sugar isomerase: EB354_10285.
* D-Xylose <=> D-Xylulose (R01432, EC 5.3.1.5). Catalysed by xylose isomerase: xylA (EB354_16625).
* Pectate => 4-(4-Deoxy-alpha-D-gluc-4-enuronosyl)-D-galacturonate. Pectate <=> 4-(4-Deoxy-alpha-D-gluc-4-enuronosyl)-D-galacturonate + Pectate (R02361, EC 4.2.2.2). Catalysed by pectate lyase: EB354_09455.
* 5-Dehydro-4-deoxy-D-glucuronate <=> (4S)-4,6-Dihydroxy-2,5-dioxohexanoate (R04383, EC 5.3.1.17). Catalysed by 4-deoxy-L-threo-5-hexosulose-uronate ketol-isomerase: EB354_16800.
* 4-Deoxy-L-threo-hex-4-enopyranuronate <=> 5-Dehydro-4-deoxy-D-glucuronate (R13196, EC 4.2.99.25). Catalysed by unsaturated pyranuronate lyase: EB354_11555, EB354_16865.
* D-Ribulose 5-phosphate <=> D-Xylulose 5-phosphate (R01529, EC 5.1.3.1). Catalysed by ribulose-phosphate 3-epimerase: EB354_07290.

## Modules complete in this genome
* Galacturonate degradation, bacteria, galacturonate => pyruvate + glyceraldehyde-3P (M00631)
